# stress > biotic > PR-proteins;stress

Organism: Chlamydomonas reinhardtii
Source: MapMan bin assignment (MapMan 3, JGI v5.5)

stress > biotic > PR-proteins;stress > biotic;major CHO metabolism (1):
- CHLRE_11g467672v5 (uncharacterized protein)

Parent bin: stress > biotic
Child terms with annotated genes: stress > biotic > PR-proteins;stress > biotic;major CHO metabolism (1)
